A KEGG organism pathway
Organism: Candidatus Jettenia sp. (Prokaryotes > Bacteria > Planctomycetota > Jettenia)
Genes are placed on KEGG's reference pathway by orthology. The organism may not use every step.
Only part of this genome's gene assignments is listed here.

Interactions and regulation (reference wiring, genes placed by orthology)
* Orthophosphate is linked to L3J17_11835 [phoR] (relation type not given).
* Nitrogen is linked to L3J17_09370 [glnL] (relation type not given).
* L3J17_12435 [pilS] activates the complex of L3J17_00635 [pilR] + rpoN by phosphorylation.
* L3J17_08370 [mcp] activates L3J17_01335 [cheB] group (L3J17_01335 [cheB], L3J17_01340 [cheBR], L3J17_14205 [cheBR], L3J17_14665 [cheBR]) by phosphorylation.
* L3J17_01335 [cheB] group inhibits L3J17_08370 [mcp] by demethylation.
* L3J17_01340 [cheBR]/L3J17_14205 [cheBR]/L3J17_14665 [cheBR] activates L3J17_08370 [mcp] by methylation.

Genes
* L3J17_00660: NAD-dependent malic enzyme [K00027; EC 1.1.1.38]
* L3J17_03180: molybdopterin-dependent oxidoreductase [K00370; EC 1.7.5.1, 1.7.99.-]
* L3J17_09270: molybdopterin-dependent oxidoreductase [K00370; EC 1.7.5.1, 1.7.99.-]
* L3J17_09285: 4Fe-4S dicluster domain-containing protein [K00371; EC 1.7.5.1, 1.7.99.-]
* L3J17_04560: ubiquinol-cytochrome c reductase cytochrome b subunit [K00412]
* L3J17_09325: cytochrome ubiquinol oxidase subunit I [K00425; EC 7.1.1.7]
* wecB (L3J17_02160): UDP-N-acetylglucosamine 2-epimerase (non-hydrolyzing) [K01791; EC 5.1.3.14]
* L3J17_11685: glutamine synthetase family protein [K01915; EC 6.3.1.2]
* L3J17_01500: SLBB domain-containing protein [K01991]
* cpaB (L3J17_13580): pilus assembly protein CpaB [K02279]
* L3J17_13550: CpaF family protein [K02283; EC 7.4.2.8]
* dnaA (L3J17_02525): chromosomal replication initiator protein [K02313]
* dnaA (L3J17_11100): chromosomal replication initiator protein [K02313]
* L3J17_08120: PAS domain S-box protein [K02491; EC 2.7.13.3]
* L3J17_00635: sigma-54 dependent transcriptional regulator [K02667]
* L3J17_12435: PAS domain S-box protein [K02668; EC 2.7.13.3]
* rpoN (L3J17_07605): RNA polymerase sigma-54 factor [K03092]
* L3J17_08370: cache domain-containing protein [K03406]
* L3J17_01335: chemotaxis protein CheB [K03412; EC 3.1.1.61, 3.5.1.44]
* L3J17_08055: NapC/NirT family cytochrome c [K03532]
* L3J17_03245: trypsin-like peptidase domain-containing protein [K04771; EC 3.4.21.107]
* L3J17_10905: DegQ family serine endoprotease [K04771; EC 3.4.21.107]
* L3J17_15260: trypsin-like peptidase domain-containing protein [K04771; EC 3.4.21.107]
* L3J17_15540: DegQ family serine endoprotease [K04771; EC 3.4.21.107]
* L3J17_11835: cell wall metabolism sensor histidine kinase WalK [K07636; EC 2.7.13.3]
* L3J17_09370: ATP-binding protein [K07708; EC 2.7.13.3]
* L3J17_15435: TolC family protein [K12340]
* L3J17_01340: PAS domain-containing protein [K13924; EC 2.1.1.80, 3.1.1.61]
* L3J17_14205: ATP-binding protein [K13924; EC 2.1.1.80, 3.1.1.61]
* L3J17_14665: PAS domain S-box protein [K13924; EC 2.1.1.80, 3.1.1.61]

The pathway described above: Two-component system - Candidatus Jettenia sp.
KEGG pathway jet02020
Class: Environmental Information Processing > Signal transduction
